Pentose phosphate pathway - Apodemus sylvaticus (European woodmouse)
KEGG pathway asyl00030
Organism: Apodemus sylvaticus (European woodmouse) (Eukaryotes > Animals > Mammals > Rodents)
Projected from a reference pathway through KEGG orthologs, so not all of it need apply to this organism.
Class: Metabolism > Carbohydrate metabolism

The pentose phosphate pathway is a process of glucose turnover that produces NADPH as reducing equivalents and pentoses as essential parts of nucleotides. There are two different phases in the pathway. One is irreversible oxidative phase in which glucose-6P is converted to ribulose-5P by oxidative decarboxylation, and NADPH is generated. The other is reversible non-oxidative phase in which phosphorylated sugars are interconverted to generate xylulose-5P, ribulose-5P, and ribose-5P. Phosphoribosyl pyrophosphate (PRPP) formed from ribose-5P is an activated compound used in the biosynthesis of histidine and purine/pyrimidine nucleotides. This pathway map also shows the Entner-Doudoroff pathway where 6-P-gluconate is dehydrated and then cleaved into pyruvate and glyceraldehyde-3P.

## Pentose phosphate pathway (Pentose phosphate cycle) (module M00004, complete in this genome)
1) beta-D-Glucose 6-phosphate => D-Glucono-1,5-lactone 6-phosphate. beta-D-Glucose 6-phosphate + NADP+ <=> D-Glucono-1,5-lactone 6-phosphate + NADPH + H+ (R02736, EC 1.1.1.363, 1.1.1.49). Catalysed by glucose-6-phosphate 1-dehydrogenase: G6pd (127675792); hexose-6-phosphate dehydrogenase: H6pd (127681693). Alternatively: beta-D-Glucose 6-phosphate + NAD+ <=> D-Glucono-1,5-lactone 6-phosphate + NADH + H+ (R10907, EC 1.1.1.363). Catalysed by glucose-6-phosphate 1-dehydrogenase: G6pd.
2) D-Glucono-1,5-lactone 6-phosphate => 6-Phospho-D-gluconate. D-Glucono-1,5-lactone 6-phosphate + H2O <=> 6-Phospho-D-gluconate (R02035, EC 3.1.1.31). Catalysed by 6-phosphogluconolactonase: Pgls (127668891); hexose-6-phosphate dehydrogenase: H6pd.
3) 6-Phospho-D-gluconate => D-Ribulose 5-phosphate. 6-Phospho-D-gluconate + NADP+ <=> D-Ribulose 5-phosphate + CO2 + NADPH + H+ (R01528, EC 1.1.1.44). Catalysed by 6-phosphogluconate dehydrogenase: Pgd (127681674). Alternatively: 6-Phospho-D-gluconate + NAD+ <=> D-Ribulose 5-phosphate + CO2 + NADH + H+ (R10221, EC 1.1.1.343). Catalysed by 6-phosphogluconate dehydrogenase: Pgd.
4) D-Ribulose 5-phosphate <=> D-Xylulose 5-phosphate (R01529, EC 5.1.3.1). Catalysed by ribulose-phosphate 3-epimerase: Rpe (127692934).
5) From the product of step 3: D-Ribulose 5-phosphate <=> D-Ribose 5-phosphate. D-Ribose 5-phosphate <=> D-Ribulose 5-phosphate (R01056, EC 5.3.1.6). Catalysed by ribose 5-phosphate isomerase A: Rpia (127677134).
6) D-Ribose 5-phosphate + D-Xylulose 5-phosphate <=> Sedoheptulose 7-phosphate + D-Glyceraldehyde 3-phosphate. Sedoheptulose 7-phosphate + D-Glyceraldehyde 3-phosphate <=> D-Ribose 5-phosphate + D-Xylulose 5-phosphate (R01641, EC 2.2.1.1). Catalysed by transketolase: Tktl2 (127668848), Tktl1 (127674318), Tkt (127690560).
7) Sedoheptulose 7-phosphate + D-Glyceraldehyde 3-phosphate <=> D-Erythrose 4-phosphate + D-Fructose 6-phosphate (R08575, EC 2.2.1.2). Catalysed by transaldolase: Taldo1 (127694098).
8) D-Erythrose 4-phosphate + D-Xylulose 5-phosphate <=> D-Fructose 6-phosphate + D-Glyceraldehyde 3-phosphate. D-Fructose 6-phosphate + D-Glyceraldehyde 3-phosphate <=> D-Erythrose 4-phosphate + D-Xylulose 5-phosphate (R01067, EC 2.2.1.1). Catalysed by transketolase: Tktl2, Tktl1, Tkt.
9) D-Fructose 6-phosphate <=> alpha-D-Glucose 6-phosphate. alpha-D-Glucose 6-phosphate <=> D-Fructose 6-phosphate (R13199, EC 5.3.1.9). Catalysed by glucose-6-phosphate isomerase: Gpi (127671031).
10) alpha-D-Glucose 6-phosphate <=> beta-D-Glucose 6-phosphate (R02739, EC 5.3.1.9). Catalysed by glucose-6-phosphate isomerase: Gpi.

## Further reactions
* D-Fructose 6-phosphate => D-Fructose 1,6-bisphosphate. ATP + D-Fructose 6-phosphate <=> ADP + D-Fructose 1,6-bisphosphate (R00756, EC 2.7.1.11). Catalysed by 6-phosphofructokinase 1: Pfkp (127664629), Pfkm (127668040), Pfkl (127669965).
* D-Fructose 1,6-bisphosphate <=> D-Glyceraldehyde 3-phosphate. D-Fructose 1,6-bisphosphate <=> Glycerone phosphate + D-Glyceraldehyde 3-phosphate (R01068, EC 4.1.2.13). Catalysed by fructose-bisphosphate aldolase, class I: Aldob (127679899), 127686667, Aldoc (127693818), Aldoa (127696307).
* D-Ribose 5-phosphate <=> 5-Phospho-alpha-D-ribose 1-diphosphate. ATP + D-Ribose 5-phosphate <=> AMP + 5-Phospho-alpha-D-ribose 1-diphosphate (R01049, EC 2.7.6.1). Catalysed by ribose-phosphate pyrophosphokinase: Prps2 (127674806), Prps1 (127675312), Prps1l1 (127686693), 127687310.
* D-Fructose 1,6-bisphosphate => D-Fructose 6-phosphate. D-Fructose 1,6-bisphosphate + H2O <=> D-Fructose 6-phosphate + Orthophosphate (R00762, EC 3.1.3.11). Catalysed by fructose-1,6-bisphosphatase I: 127664661, Fbp2 (127664748).
* alpha-D-Glucose 6-phosphate <=> beta-D-Fructose 6-phosphate (R02740, EC 5.3.1.9). Catalysed by glucose-6-phosphate isomerase: Gpi.
* D-Gluconic acid => 6-Phospho-D-gluconate. ATP + D-Gluconic acid <=> ADP + 6-Phospho-D-gluconate (R01737, EC 2.7.1.12). Catalysed by gluconokinase: Idnk (127665008).
* D-Glycerate => 2-Phospho-D-glycerate. D-Glycerate + ATP <=> 2-Phospho-D-glycerate + ADP (R08572, EC 2.7.1.165). Catalysed by glycerate 2-kinase: Glyctk (127688614).
* D-Glucono-1,5-lactone => D-Gluconic acid. D-Glucono-1,5-lactone + H2O <=> D-Gluconic acid (R01519, EC 3.1.1.17). Catalysed by gluconolactonase: Rgn (127675106).
* D-Ribose <=> D-Ribose 5-phosphate. ATP + D-Ribose <=> ADP + D-Ribose 5-phosphate (R01051, EC 2.7.1.15). Catalysed by ribokinase: Rbks (127687571).
* alpha-D-Ribose 1-phosphate <=> D-Ribose 5-phosphate (R01057, EC 5.4.2.2, 5.4.2.7). Catalysed by phosphoglucomutase: Pgm1 (127680986); phosphoglucomutase / phosphopentomutase: Pgm2 (127696176).
* Sedoheptulose => Sedoheptulose 7-phosphate. ATP + Sedoheptulose <=> ADP + Sedoheptulose 7-phosphate (R01844, EC 2.7.1.14). Catalysed by sedoheptulokinase: Shpk (127694764).
* 2-Deoxy-D-ribose 1-phosphate <=> 2-Deoxy-D-ribose 5-phosphate (R02749, EC 5.4.2.7). Catalysed by phosphoglucomutase / phosphopentomutase: Pgm2.
* 2-Deoxy-D-ribose 5-phosphate <=> D-Glyceraldehyde 3-phosphate. 2-Deoxy-D-ribose 5-phosphate <=> D-Glyceraldehyde 3-phosphate + Acetaldehyde (R01066, EC 4.1.2.4). Catalysed by deoxyribose-phosphate aldolase: Dera (127679366).
* Deoxyribose <=> 2-Deoxy-D-ribose 5-phosphate. 2-Deoxy-D-ribose 5-phosphate + ADP <=> Deoxyribose + ATP (R02750, EC 2.7.1.15). Catalysed by ribokinase: Rbks.

## Modules complete in this genome
* Pentose phosphate pathway (Pentose phosphate cycle) (M00004)
* PRPP biosynthesis, ribose-5P => PRPP (M00005)
* Pentose phosphate pathway, oxidative phase, glucose-6P => ribulose-5P (M00006)
* Pentose phosphate pathway, non-oxidative phase, fructose-6P => ribose-5P (M00007)
